Dimethylallyl diphosphate biosynthesis in Bradyrhizobium stylosanthis

Class: Isoprenoid biosynthesis. Proteins placed by automatic annotation (unreviewed entries).

Sub-pathway: dimethylallyl diphosphate from (2E)-4-hydroxy-3-methylbutenyl diphosphate
Step 1 of 1: 4-hydroxy-3-methylbut-2-enyl diphosphate reductase (EC 1.17.7.4). Genes: ispH (FBZ96_104500, A0A560DQX3)
  isopentenyl diphosphate + 2 oxidized [2Fe-2S]-[ferredoxin] + H2O = (2E)-4-hydroxy-3-methylbut-2-enyl diphosphate + 2 reduced [2Fe-2S]-[ferredoxin] + 2 H(+) [RHEA:24488]
  dimethylallyl diphosphate + 2 oxidized [2Fe-2S]-[ferredoxin] + H2O = (2E)-4-hydroxy-3-methylbut-2-enyl diphosphate + 2 reduced [2Fe-2S]-[ferredoxin] + 2 H(+) [RHEA:24825]
Step 1 of 1: 4-hydroxy-3-methylbut-2-enyl diphosphate reductase (EC 1.17.7.4). Genes: ispH (FBZ96_107144, A0A560DFT1)
  dimethylallyl diphosphate + 2 oxidized [2Fe-2S]-[ferredoxin] + H2O = (2E)-4-hydroxy-3-methylbut-2-enyl diphosphate + 2 reduced [2Fe-2S]-[ferredoxin] + 2 H(+) [RHEA:24825]
  isopentenyl diphosphate + 2 oxidized [2Fe-2S]-[ferredoxin] + H2O = (2E)-4-hydroxy-3-methylbut-2-enyl diphosphate + 2 reduced [2Fe-2S]-[ferredoxin] + 2 H(+) [RHEA:24488]
